Organism: Durio zibethinus
Source: MapMan bin assignment (PLAZA 5.0)

Genes assigned to this bin (11):
Duzib138G1848, Duzib248G0858, Duzib147G0554, Duzib138G0141, Duzib133G1561, Duzib170G0841, Duzib235G1472, Duzib213G0566, Duzib128G0991, Duzib268G0213, Duzib093G1433

MapMan bin: Protein modification > phosphorylation > TKL protein kinase superfamily > protein kinase (LRR-I)
Identifier: 18.4.1.1
Parent bin: Protein modification > phosphorylation > TKL protein kinase superfamily
